Organism: Streptomyces candidus. Proteins placed by automatic annotation (unreviewed entries).

Sub-pathway: XMP from IMP
Step 1 of 1: IMP dehydrogenase (EC 1.1.1.205). Genes: guaB (HNQ79_001423, A0A7X0HCA0)
  IMP + NAD(+) + H2O = XMP + NADH + H(+) [RHEA:11708]

Pathway: XMP biosynthesis via de novo pathway (purine metabolism) in Streptomyces candidus.
